3',5'-cyclic di-GMP biosynthesis in Buttiauxella noackiae ATCC 51607

Class: Purine metabolism. Proteins placed by automatic annotation (unreviewed entries).

Member: diguanylate cyclase (EC 2.7.7.65). Genes: M979_2310 (A0A1B7HNV1), M979_1871 (A0A1B7HTX7), M979_0296 (A0A1B7I0I7)
  2 GTP = 3',3'-c-di-GMP + 2 diphosphate [RHEA:24898]
